Organism: Kordia SMS9, genome GCF_003352465.1 (Bacteroidota); 2 of 3 orthologous groups of one pathway present.

- ThrB, Homoserine kinase (COG0083; EC 2.7.1.39): KORDIASMS9_RS20645 (WP_114904676.1, 306 aa)
- ThrC, Threonine synthase (COG0498; EC 4.2.3.1): KORDIASMS9_RS20650 (WP_114904677.1, 426 aa)
Not found in this genome: SrkA (COG2334)

Pathway or system: Threonine biosynthesis.
